secondary metabolism > isoprenoids > mevalonate pathway > acetyl-CoA C-acyltransferase;amino acid metabolism > degradation
Chlamydomonas reinhardtii, MapMan bin assignment (MapMan 3, JGI v5.5)

Parent bin: secondary metabolism > isoprenoids > mevalonate pathway > acetyl-CoA C-acyltransferase;amino acid metabolism
Child terms with annotated genes: secondary metabolism > isoprenoids > mevalonate pathway > acetyl-CoA C-acyltransferase;amino acid metabolism > degradation > aromatic aa (1)

secondary metabolism > isoprenoids > mevalonate pathway > acetyl-CoA C-acyltransferase;amino acid metabolism > degradation > aromatic aa (1):
- CHLRE_02g146050v5 (uncharacterized protein)
